Glutamine biosynthesis in Croceicoccus marinus E4A9

Genome GCF_001661675.2 (Alphaproteobacteria); 6 of 6 orthologous groups present.

- GdhA, Glutamate dehydrogenase (COG0334; EC 1.4.1.2;EC 1.4.1.4): A9D14_RS08040 (WP_066845044.1, 349 aa), A9D14_RS16850 (WP_066850488.1, 352 aa)
- GlnA, Glutamine synthetase (COG0174; EC 6.3.1.2): A9D14_RS10500 (WP_066848894.1, 469 aa)
- GltB1, Glutamate synthase domain 1 (COG0067; EC 1.4.1.13): A9D14_RS12155 (WP_066846828.1, 1550 aa)
- GltB2, Glutamate synthase domain 2 (COG0069; EC 1.4.1.13): A9D14_RS12155 (WP_066846828.1, 1550 aa), A9D14_RS13565 (WP_066847439.1, 537 aa)
- GltB3, Glutamate synthase domain 3 (COG0070; EC 1.4.1.13): A9D14_RS12155 (WP_066846828.1, 1550 aa)
- GltD, NADPH-dependent glutamate synthase small chain (COG0493; EC 1.4.1.13): A9D14_RS10140 (WP_066845928.1, 439 aa), A9D14_RS12150 (WP_066846825.1, 478 aa)
